EMBL GEMs Bartonella ancashensis 20 00: Cell Envelope Biosynthesis
Organism: Bartonella ancashensis 20 00
91 reactions and 28 genes.
The model file names no subsystems; reactions are grouped by the subsystem or pathway that their identifiers have in BiGG, VMH, KEGG or MetaCyc, so a group may be only a fragment of its pathway.

1. 3-oxoacyl-[acyl-carrier-protein] reductase (n-C4:0), EC 1.1.1.100
   Acetoacetyl-ACP + H+ + NADPH <=> (3R)-3-Hydroxyacyl-[acyl-carrier protein] + NADP+  (cytosol)
   Genes: WP_053944440.1 or WP_053944451.1

2. 3-hydroxyacyl-[acyl-carrier-protein] dehydratase (n-C4:0), EC 4.2.1.58
   (3R)-3-Hydroxyacyl-[acyl-carrier protein] => But-2-enoyl-[acyl-carrier protein] + H2O  (cytosol)
   Genes: WP_053943964.1 or WP_053944372.1

3. Enoyl-[acyl-carrier-protein] reductase (NADH) (n-C4:0), EC 2.3.1.-
   But-2-enoyl-[acyl-carrier protein] + H+ + NADH => Butyryl-ACP (n-C4:0ACP) + NAD+  (cytosol)
   Genes: WP_053943962.1 or WP_053944512.1

4. 3-oxoacyl-[acyl-carrier-protein] synthase (n-C6:0), EC 2.3.1.86
   Butyryl-ACP (n-C4:0ACP) + H+ + Malonyl-[acyl-carrier protein] => 3-Oxohexanoyl-[acyl-carrier protein] + Acyl carrier protein + CO2  (cytosol)
   Genes: WP_053943963.1 or WP_053944336.1 or WP_053944352.1 or WP_053944438.1

5. 3-oxoacyl-[acyl-carrier-protein] reductase (n-C6:0), EC 2.3.1.86
   3-Oxohexanoyl-[acyl-carrier protein] + H+ + NADPH <=> (R)-3-Hydroxyhexanoyl-[acyl-carrier protein] + NADP+  (cytosol)
   Genes: WP_053944440.1 or WP_053944451.1

6. 3-hydroxyacyl-[acyl-carrier-protein] dehydratase (n-C6:0), EC 4.2.1.59
   (R)-3-Hydroxyhexanoyl-[acyl-carrier protein] => H2O + Trans-Hex-2-enoyl-[acyl-carrier protein]  (cytosol)
   Genes: WP_053943964.1 or WP_053944372.1

7. Enoyl-[acyl-carrier-protein] reductase (NADH) (n-C6:0), EC 2.3.1.-
   H+ + NADH + Trans-Hex-2-enoyl-[acyl-carrier protein] => Hexanoyl-ACP (n-C6:0ACP) + NAD+  (cytosol)
   Genes: WP_053943962.1 or WP_053944512.1

8. 3-oxoacyl-[acyl-carrier-protein] synthase (n-C8:0), EC 2.3.1.86
   H+ + Hexanoyl-ACP (n-C6:0ACP) + Malonyl-[acyl-carrier protein] => 3-Oxooctanoyl-[acyl-carrier protein] + Acyl carrier protein + CO2  (cytosol)
   Genes: WP_053943963.1 or WP_053944336.1 or WP_053944352.1 or WP_053944438.1

9. 3-oxoacyl-[acyl-carrier-protein] reductase (n-C8:0), EC 2.3.1.86
   3-Oxooctanoyl-[acyl-carrier protein] + H+ + NADPH <=> (R)-3-Hydroxyoctanoyl-[acyl-carrier protein] + NADP+  (cytosol)
   Genes: WP_053944440.1 or WP_053944451.1

10. 3-hydroxyacyl-[acyl-carrier-protein] dehydratase (n-C8:0), EC 4.2.1.59
   (R)-3-Hydroxyoctanoyl-[acyl-carrier protein] => H2O + Trans-Oct-2-enoyl-[acyl-carrier protein]  (cytosol)
   Genes: WP_053943964.1 or WP_053944372.1

11. Enoyl-[acyl-carrier-protein] reductase (NADH) (n-C8:0), EC 2.3.1.-
   H+ + NADH + Trans-Oct-2-enoyl-[acyl-carrier protein] => NAD+ + Octanoyl-ACP (n-C8:0ACP)  (cytosol)
   Genes: WP_053943962.1 or WP_053944512.1

12. 3-oxoacyl-[acyl-carrier-protein] synthase (n-C10:0), EC 2.3.1.86
   H+ + Malonyl-[acyl-carrier protein] + Octanoyl-ACP (n-C8:0ACP) => 3-Oxodecanoyl-[acyl-carrier protein] + Acyl carrier protein + CO2  (cytosol)
   Genes: WP_053943963.1 or WP_053944336.1 or WP_053944352.1 or WP_053944438.1

13. 3-oxoacyl-[acyl-carrier-protein] reductase (n-C10:0), EC 2.3.1.86
   3-Oxodecanoyl-[acyl-carrier protein] + H+ + NADPH <=> (R)-3-Hydroxydecanoyl-[acyl-carrier protein] + NADP+  (cytosol)
   Genes: WP_053944440.1 or WP_053944451.1

14. 3-hydroxyacyl-[acyl-carrier-protein] dehydratase (n-C10:0), EC 4.2.1.59
   (R)-3-Hydroxydecanoyl-[acyl-carrier protein] => H2O + Trans-Dec-2-enoyl-[acyl-carrier protein]  (cytosol)
   Genes: WP_053943964.1 or WP_053944372.1

15. Enoyl-[acyl-carrier-protein] reductase (NADH) (n-C10:0), EC 2.3.1.-
   H+ + NADH + Trans-Dec-2-enoyl-[acyl-carrier protein] => Decanoyl-ACP (n-C10:0ACP) + NAD+  (cytosol)
   Genes: WP_053943962.1 or WP_053944512.1

16. 3-oxoacyl-[acyl-carrier-protein] synthase (n-C12:0), EC 2.3.1.86
   Decanoyl-ACP (n-C10:0ACP) + H+ + Malonyl-[acyl-carrier protein] => 3-Oxododecanoyl-[acyl-carrier protein] + Acyl carrier protein + CO2  (cytosol)
   Genes: WP_053943963.1 or WP_053944336.1 or WP_053944352.1 or WP_053944438.1

17. 3-oxoacyl-[acyl-carrier-protein] reductase (n-C12:0), EC 2.3.1.86
   3-Oxododecanoyl-[acyl-carrier protein] + H+ + NADPH <=> (R)-3-Hydroxydodecanoyl-[acyl-carrier protein] + NADP+  (cytosol)
   Genes: WP_053944440.1 or WP_053944451.1

18. 3-hydroxyacyl-[acyl-carrier-protein] dehydratase (n-C12:0), EC 4.2.1.59
   (R)-3-Hydroxydodecanoyl-[acyl-carrier protein] => H2O + Trans-Dodec-2-enoyl-[acyl-carrier protein]  (cytosol)
   Genes: WP_053943964.1 or WP_053944372.1

19. Enoyl-[acyl-carrier-protein] reductase (NADH) (n-C12:0), EC 2.3.1.-
   H+ + NADH + Trans-Dodec-2-enoyl-[acyl-carrier protein] => Dodecanoyl-ACP (n-C12:0ACP) + NAD+  (cytosol)
   Genes: WP_053943962.1 or WP_053944512.1

20. 3-oxoacyl-[acyl-carrier-protein] synthase (n-C14:0), EC 2.3.1.86
   Dodecanoyl-ACP (n-C12:0ACP) + H+ + Malonyl-[acyl-carrier protein] => 3-Oxotetradecanoyl-[acyl-carrier protein] + Acyl carrier protein + CO2  (cytosol)
   Genes: WP_053943963.1 or WP_053944336.1 or WP_053944352.1 or WP_053944438.1

21. 3-oxoacyl-[acyl-carrier-protein] reductase (n-C14:0), EC 2.3.1.86
   3-Oxotetradecanoyl-[acyl-carrier protein] + H+ + NADPH <=> (R)-3-Hydroxytetradecanoyl-[acyl-carrier protein] + NADP+  (cytosol)
   Genes: WP_053944440.1 or WP_053944451.1

22. 3-hydroxyacyl-[acyl-carrier-protein] dehydratase (n-C14:0), EC 4.2.1.59
   (R)-3-Hydroxytetradecanoyl-[acyl-carrier protein] => H2O + Trans-Tetradec-2-enoyl-[acyl-carrier protein]  (cytosol)
   Genes: WP_053943964.1 or WP_053944372.1

23. Enoyl-[acyl-carrier-protein] reductase (NADH) (n-C14:0), EC 2.3.1.-
   H+ + NADH + Trans-Tetradec-2-enoyl-[acyl-carrier protein] => Myristoyl-ACP (n-C14:0ACP) + NAD+  (cytosol)
   Genes: WP_053943962.1 or WP_053944512.1

24. 3-oxoacyl-[acyl-carrier-protein] synthase (n-C16:0), EC 2.3.1.86
   H+ + Malonyl-[acyl-carrier protein] + Myristoyl-ACP (n-C14:0ACP) => 3-Oxohexadecanoyl-[acyl-carrier protein] + Acyl carrier protein + CO2  (cytosol)
   Genes: WP_053943963.1 or WP_053944336.1 or WP_053944352.1 or WP_053944438.1

25. 3-oxoacyl-[acyl-carrier-protein] reductase (n-C16:0), EC 2.3.1.86
   3-Oxohexadecanoyl-[acyl-carrier protein] + H+ + NADPH <=> R-3-hydroxypalmitoyl-[acyl-carrier protein] + NADP+  (cytosol)
   Genes: WP_053944440.1 or WP_053944451.1

26. 3-hydroxyacyl-[acyl-carrier-protein] dehydratase (n-C16:0), EC 4.2.1.59
   R-3-hydroxypalmitoyl-[acyl-carrier protein] => H2O + Trans-Hexadec-2-enoyl-[acyl-carrier protein]  (cytosol)
   Genes: WP_053943964.1 or WP_053944372.1

27. Enoyl-[acyl-carrier-protein] reductase (NADH) (n-C16:0), EC 1.3.1.9
   H+ + NADH + Trans-Hexadec-2-enoyl-[acyl-carrier protein] => NAD+ + Palmitoyl-ACP (n-C16:0ACP)  (cytosol)
   Genes: WP_053943962.1 or WP_053944512.1

28. 3-oxoacyl-[acyl-carrier-protein] synthase (n-C18:0), EC 2.3.1.41
   H+ + Malonyl-[acyl-carrier protein] + Palmitoyl-ACP (n-C16:0ACP) => 3-Oxooctadecanoyl-[acyl-carrier protein] + Acyl carrier protein + CO2  (cytosol)
   Genes: WP_053943963.1 or WP_053944336.1 or WP_053944352.1 or WP_053944438.1

29. 3-oxoacyl-[acyl-carrier-protein] reductase (n-C18:0), EC 1.1.1.100
   3-Oxooctadecanoyl-[acyl-carrier protein] + H+ + NADPH <=> (R)-3-Hydroxyoctadecanoyl-[acyl-carrier protein] + NADP+  (cytosol)
   Genes: WP_053944440.1 or WP_053944451.1

30. 3-hydroxyacyl-[acyl-carrier-protein] dehydratase (n-C18:0), EC 4.2.1.61
   (R)-3-Hydroxyoctadecanoyl-[acyl-carrier protein] => H2O + Trans-octadec-2-enoyl-[acyl-carrier protein]  (cytosol)
   Genes: WP_053943964.1 or WP_053944372.1

31. Enoyl-[acyl-carrier-protein] reductase (NADH) (n-C18:0), EC 1.3.1.9
   H+ + NADH + Trans-octadec-2-enoyl-[acyl-carrier protein] => NAD+ + Octadecanoyl-ACP (n-C18:0ACP)  (cytosol)
   Genes: WP_053943962.1 or WP_053944512.1

32. Enoyl-[acyl-carrier-protein] reductase (NADPH) (n-C18:0), EC 1.3.1.10
   H+ + NADPH + Trans-octadec-2-enoyl-[acyl-carrier protein] => NADP+ + Octadecanoyl-ACP (n-C18:0ACP)  (cytosol)
   Genes: WP_053943962.1 or WP_053944512.1

33. Acyl-[acyl-carrier-protein] synthetase (n-C14:0), EC 6.2.1.20
   Acyl carrier protein + ATP + Tetradecanoate (n-C14:0) => AMP + Myristoyl-ACP (n-C14:0ACP) + Diphosphate  (cytosol)

34. Acyl-[acyl-carrier-protein] synthetase  (n-C14:1), EC 6.2.1.20
   Acyl carrier protein + ATP + Tetradecenoate (n-C14:1) => AMP + Diphosphate + Cis-tetradec-7-enoyl-[acyl-carrier protein] (n-C14:1)  (cytosol)

35. 3-oxoacyl-[acyl-carrier-protein] synthase (n-C16:1), EC 2.3.1.41
   H+ + Malonyl-[acyl-carrier protein] + Cis-tetradec-7-enoyl-[acyl-carrier protein] (n-C14:1) => 3-oxo-cis-palm-9-eoyl-[acyl-carrier protein] + Acyl carrier protein + CO2  (cytosol)
   Genes: WP_053943963.1 or WP_053944336.1 or WP_053944352.1 or WP_053944438.1

36. 3-oxoacyl-[acyl-carrier-protein] reductase (n-C16:1), EC 1.1.1.100
   3-oxo-cis-palm-9-eoyl-[acyl-carrier protein] + H+ + NADPH => (R)-3-hydroxy-cis-palm-9-eoyl-[acyl-carrier protein] + NADP+  (cytosol)
   Genes: WP_053944440.1 or WP_053944451.1

37. 3-hydroxyacyl-[acyl-carrier-protein] dehydratase (n-C16:1), EC 4.2.1.61
   (R)-3-hydroxy-cis-palm-9-eoyl-[acyl-carrier protein] => H2O + Trans-3-cis-9-palmitoleoyl-[acyl-carrier protein]  (cytosol)
   Genes: WP_053943964.1 or WP_053944372.1

38. Enoyl-[acyl-carrier-protein] reductase (NADH) (n-C16:1), EC 1.3.1.9
   H+ + NADH + Trans-3-cis-9-palmitoleoyl-[acyl-carrier protein] => Cis-hexadec-9-enoyl-[acyl-carrier protein] (n-C16:1) + NAD+  (cytosol)
   Genes: WP_053943962.1 or WP_053944512.1

39. 3-oxoacyl-[acyl-carrier-protein] synthase (n-C18:1), EC 2.3.1.179
   H+ + Cis-hexadec-9-enoyl-[acyl-carrier protein] (n-C16:1) + Malonyl-[acyl-carrier protein] => 3-oxo-cis-vacc-11-enoyl-[acyl-carrier protein] + Acyl carrier protein + CO2  (cytosol)
   Genes: WP_053943963.1 or WP_053944336.1 or WP_053944352.1 or WP_053944438.1

40. 3-oxoacyl-[acyl-carrier-protein] reductase (n-C18:1), EC 1.1.1.100
   3-oxo-cis-vacc-11-enoyl-[acyl-carrier protein] + H+ + NADPH => (R)-3-hydroxy-cis-vacc-11-enoyl-[acyl-carrier protein] + NADP+  (cytosol)
   Genes: WP_053944440.1 or WP_053944451.1

41. 3-hydroxyacyl-[acyl-carrier-protein] dehydratase (n-C18:1), EC 4.2.1.61
   (R)-3-hydroxy-cis-vacc-11-enoyl-[acyl-carrier protein] => H2O + Trans-3-cis-11-vacceoyl-[acyl-carrier protein]  (cytosol)
   Genes: WP_053943964.1 or WP_053944372.1

42. Enoyl-[acyl-carrier-protein] reductase (NADH) (n-C18:1), EC 1.3.1.9
   H+ + NADH + Trans-3-cis-11-vacceoyl-[acyl-carrier protein] => NAD+ + Cis-octadec-11-enoyl-[acyl-carrier protein] (n-C18:1)  (cytosol)
   Genes: WP_053943962.1 or WP_053944512.1

43. Enoyl-[acyl-carrier-protein] reductase (NADPH) (n-C18:1), EC 1.3.1.10
   H+ + NADPH + Trans-3-cis-11-vacceoyl-[acyl-carrier protein] => NADP+ + Cis-octadec-11-enoyl-[acyl-carrier protein] (n-C18:1)  (cytosol)
   Genes: WP_053943962.1 or WP_053944512.1

44. Acyl-[acyl-carrier-protein] synthetase  (n-C16:0), EC 6.2.1.20
   Acyl carrier protein + ATP + Hexadecanoate (n-C16:0) => AMP + Palmitoyl-ACP (n-C16:0ACP) + Diphosphate  (cytosol)

45. Acyl-[acyl-carrier-protein] synthetase  (n-C12:0), EC 6.2.1.
   Acyl carrier protein + ATP + Dodecanoate (n-C12:0) => AMP + Dodecanoyl-ACP (n-C12:0ACP) + Diphosphate  (cytosol)

46. Enoyl-[acyl-carrier-protein] reductase (NADPH) (n-C16:1), EC 1.3.1.10
   H+ + NADPH + Trans-3-cis-9-palmitoleoyl-[acyl-carrier protein] => Cis-hexadec-9-enoyl-[acyl-carrier protein] (n-C16:1) + NADP+  (cytosol)
   Genes: WP_053943962.1 or WP_053944512.1

47. Enoyl-[acyl-carrier-protein] reductase (NADPH) (n-C16:0), EC 1.3.1.10
   H+ + NADPH + Trans-Hexadec-2-enoyl-[acyl-carrier protein] => NADP+ + Palmitoyl-ACP (n-C16:0ACP)  (cytosol)
   Genes: WP_053943962.1 or WP_053944512.1

48. Enoyl-[acyl-carrier-protein] reductase (NADPH) (n-C14:0), EC 2.3.1.86
   H+ + NADPH + Trans-Tetradec-2-enoyl-[acyl-carrier protein] => Myristoyl-ACP (n-C14:0ACP) + NADP+  (cytosol)
   Genes: WP_053943962.1 or WP_053944512.1

49. Enoyl-[acyl-carrier-protein] reductase (NADPH) (n-C12:0), EC 2.3.1.86
   H+ + NADPH + Trans-Dodec-2-enoyl-[acyl-carrier protein] => Dodecanoyl-ACP (n-C12:0ACP) + NADP+  (cytosol)
   Genes: WP_053943962.1 or WP_053944512.1

50. Enoyl-[acyl-carrier-protein] reductase (NADPH) (n-C10:0), EC 2.3.1.86
   H+ + NADPH + Trans-Dec-2-enoyl-[acyl-carrier protein] => Decanoyl-ACP (n-C10:0ACP) + NADP+  (cytosol)
   Genes: WP_053943962.1 or WP_053944512.1

51. Trans-2-decenoyl-ACP isomerase
   Trans-Dec-2-enoyl-[acyl-carrier protein] <=> Cis-dec-3-enoyl-[acyl-carrier protein] (n-C10:1)  (cytosol)
   Genes: WP_053943964.1 or WP_053944372.1

52. 3-oxoacyl-[acyl-carrier-protein] synthase (n-C12:1), EC 2.3.1.41
   Cis-dec-3-enoyl-[acyl-carrier protein] (n-C10:1) + H+ + Malonyl-[acyl-carrier protein] => 3-oxo-cis-dodec-5-enoyl-[acyl-carrier protein] + Acyl carrier protein + CO2  (cytosol)
   Genes: WP_053943963.1 or WP_053944336.1 or WP_053944352.1 or WP_053944438.1

53. 3-oxoacyl-[acyl-carrier-protein] reductase (n-C12:1), EC 1.1.1.100
   3-oxo-cis-dodec-5-enoyl-[acyl-carrier protein] + H+ + NADPH => (R)-3-hydroxy-cis-dodec-5-enoyl-[acyl-carrier protein] + NADP+  (cytosol)
   Genes: WP_053944440.1 or WP_053944451.1

54. 3-hydroxyacyl-[acyl-carrier-protein] dehydratase (n-C12:1), EC 4.2.1.61
   (R)-3-hydroxy-cis-dodec-5-enoyl-[acyl-carrier protein] => H2O + Trans-3-cis-5-dodecenoyl-[acyl-carrier protein]  (cytosol)
   Genes: WP_053943964.1 or WP_053944372.1

55. Enoyl-[acyl-carrier-protein] reductase (NADH) (n-C12:1), EC 1.3.1.9
   H+ + NADH + Trans-3-cis-5-dodecenoyl-[acyl-carrier protein] => Cis-dodec-5-enoyl-[acyl-carrier protein] (n-C12:1) + NAD+  (cytosol)
   Genes: WP_053943962.1 or WP_053944512.1

56. 3-oxoacyl-[acyl-carrier-protein] synthase (n-C14:1), EC 2.3.1.41
   Cis-dodec-5-enoyl-[acyl-carrier protein] (n-C12:1) + H+ + Malonyl-[acyl-carrier protein] => 3-oxo-cis-myristol-7-eoyl-[acyl-carrier protein] + Acyl carrier protein + CO2  (cytosol)
   Genes: WP_053943963.1 or WP_053944336.1 or WP_053944352.1 or WP_053944438.1

57. 3-oxoacyl-[acyl-carrier-protein] reductase (n-C14:1), EC 1.1.1.100
   3-oxo-cis-myristol-7-eoyl-[acyl-carrier protein] + H+ + NADPH => (R)-3-hydroxy-cis-myristol-7-eoyl-[acyl-carrier protein] + NADP+  (cytosol)
   Genes: WP_053944440.1 or WP_053944451.1

58. 3-hydroxyacyl-[acyl-carrier-protein] dehydratase (n-C14:1), EC 4.2.1.61
   (R)-3-hydroxy-cis-myristol-7-eoyl-[acyl-carrier protein] => H2O + Trans-3-cis-7-myristoleoyl-[acyl-carrier protein]  (cytosol)
   Genes: WP_053943964.1 or WP_053944372.1

59. Enoyl-[acyl-carrier-protein] reductase (NADH) (n-C14:1), EC 1.3.1.9
   H+ + NADH + Trans-3-cis-7-myristoleoyl-[acyl-carrier protein] => NAD+ + Cis-tetradec-7-enoyl-[acyl-carrier protein] (n-C14:1)  (cytosol)
   Genes: WP_053943962.1 or WP_053944512.1

60. Enoyl-[acyl-carrier-protein] reductase (NADPH) (n-C14:1), EC 1.3.1.10
   H+ + NADPH + Trans-3-cis-7-myristoleoyl-[acyl-carrier protein] => NADP+ + Cis-tetradec-7-enoyl-[acyl-carrier protein] (n-C14:1)  (cytosol)
   Genes: WP_053943962.1 or WP_053944512.1

61. Enoyl-[acyl-carrier-protein] reductase (NADPH) (n-C12:1), EC 1.3.1.10
   H+ + NADPH + Trans-3-cis-5-dodecenoyl-[acyl-carrier protein] => Cis-dodec-5-enoyl-[acyl-carrier protein] (n-C12:1) + NADP+  (cytosol)
   Genes: WP_053943962.1 or WP_053944512.1

62. Enoyl-[acyl-carrier-protein] reductase (NADPH) (n-C8:0), EC 2.3.1.86
   H+ + NADPH + Trans-Oct-2-enoyl-[acyl-carrier protein] => NADP+ + Octanoyl-ACP (n-C8:0ACP)  (cytosol)
   Genes: WP_053943962.1 or WP_053944512.1

63. Enoyl-[acyl-carrier-protein] reductase (NADPH) (n-C6:0), EC 2.3.1.86
   H+ + NADPH + Trans-Hex-2-enoyl-[acyl-carrier protein] => Hexanoyl-ACP (n-C6:0ACP) + NADP+  (cytosol)
   Genes: WP_053943962.1 or WP_053944512.1

64. Enoyl-[acyl-carrier-protein] reductase (NADPH) (n-C4:0), EC 2.3.1.86
   But-2-enoyl-[acyl-carrier protein] + H+ + NADPH => Butyryl-ACP (n-C4:0ACP) + NADP+  (cytosol)
   Genes: WP_053943962.1 or WP_053944512.1

65. D-alanine-D-alanine ligase (reversible), EC 6.3.2.4
   2 D-Alanine + ATP <=> ADP + D-Alanyl-D-alanine + H+ + Phosphate  (cytosol)
   Genes: WP_053944142.1

66. UDP-N-acetylmuramoyl-L-alanyl-D-glutamyl-meso-2,6-diaminopimeloyl-D-alanyl-D-alanine synthetase, EC 6.3.2.10
   D-Alanyl-D-alanine + ATP + UDP-N-acetylmuramoyl-L-alanyl-D-gamma-glutamyl-meso-2,6-diaminopimelate => ADP + H+ + Phosphate + UDP-N-acetylmuramoyl-L-alanyl-D-glutamyl-meso-2,6-diaminopimeloyl-D-alanyl-D-alanine  (cytosol)
   Genes: WP_053944135.1

67. Phospho-N-acetylmuramoyl-pentapeptide-transferase (meso-2,6-diaminopimelate), EC 2.7.8.13
   Undecaprenyl phosphate + UDP-N-acetylmuramoyl-L-alanyl-D-glutamyl-meso-2,6-diaminopimeloyl-D-alanyl-D-alanine => Undecaprenyl-diphospho-N-acetylmuramoyl-L-alanyl-D-glutamyl-meso-2,6-diaminopimeloyl-D-alanyl-D-alanine + UMP  (cytosol)
   Genes: WP_053944136.1

68. UDP-N-acetylglucosamine-N-acetylmuramyl-(pentapeptide)pyrophosphoryl-undecaprenol N-acetylglucosamine transferase, EC 2.4.1.227
   UDP-N-acetyl-D-glucosamine + Undecaprenyl-diphospho-N-acetylmuramoyl-L-alanyl-D-glutamyl-meso-2,6-diaminopimeloyl-D-alanyl-D-alanine => H+ + Undecaprenyl-diphospho-N-acetylmuramoyl-(N-acetylglucosamine)-L-ala-D-glu-meso-2,6-diaminopimeloyl-D-ala-D-ala + UDP  (cytosol)
   Genes: WP_053944139.1

69. PBP substrate translocator
   Undecaprenyl-diphospho-N-acetylmuramoyl-(N-acetylglucosamine)-L-ala-D-glu-meso-2,6-diaminopimeloyl-D-ala-D-ala [cytosol] <=> Undecaprenyl-diphospho-N-acetylmuramoyl-(N-acetylglucosamine)-L-ala-D-glu-meso-2,6-diaminopimeloyl-D-ala-D-ala [extracellular space]

70. Fatty-acid-CoA ligase (tetradecenoate transport via vectoral Co-A coupling)
   ATP [cytosol] + CoA [cytosol] + H+ [periplasm] + Tetradecenoate (n-C14:1) [periplasm] => AMP [cytosol] + H+ [cytosol] + Diphosphate [cytosol] + Tetradecenoyl-CoA (n-C14:1CoA) [cytosol]

71. Fatty-acid-CoA thioesterase (tetradecenoate)
   H2O + Tetradecenoyl-CoA (n-C14:1CoA) => CoA + H+ + Tetradecenoate (n-C14:1)  (cytosol)

72. Fatty-acid-CoA ligase (hexadecenoate transport via vectoral Co-A coupling)
   ATP [cytosol] + CoA [cytosol] + H+ [periplasm] + Hexadecenoate (n-C16:1) [periplasm] => AMP [cytosol] + H+ [cytosol] + Hexadecenoyl-CoA (n-C16:1CoA) [cytosol] + Diphosphate [cytosol]

73. Fatty-acid-CoA thioesterase (hexadecenoate)
   H2O + Hexadecenoyl-CoA (n-C16:1CoA) => CoA + H+ + Hexadecenoate (n-C16:1)  (cytosol)

74. Glucosamine-1-phosphate N-acetyltransferase, EC 2.3.1.157
   Acetyl-CoA + D-Glucosamine 1-phosphate => N-Acetyl-D-glucosamine 1-phosphate + CoA + H+  (cytosol)
   Genes: WP_053944232.1

75. UDP-N-acetylglucosamine diphosphorylase, EC 2.7.7.23
   N-Acetyl-D-glucosamine 1-phosphate + H+ + UTP => Diphosphate + UDP-N-acetyl-D-glucosamine  (cytosol)
   Genes: WP_053944232.1

76. UDP-N-acetylglucosamine 1-carboxyvinyltransferase, EC 2.5.1.7
   Phosphoenolpyruvate + UDP-N-acetyl-D-glucosamine => Phosphate + UDP-N-acetyl-3-O-(1-carboxyvinyl)-D-glucosamine  (cytosol)
   Genes: WP_053943744.1

77. UDP-N-acetylenolpyruvoylglucosamine reductase, EC 1.3.1.98
   H+ + NADPH + UDP-N-acetyl-3-O-(1-carboxyvinyl)-D-glucosamine => NADP+ + UDP-N-acetylmuramate  (cytosol)
   Genes: WP_053944141.1

78. UDP-N-acetylmuramoyl-L-alanine synthetase, EC 6.3.2.8
   L-Alanine + ATP + UDP-N-acetylmuramate => ADP + H+ + Phosphate + UDP-N-acetylmuramoyl-L-alanine  (cytosol)
   Genes: WP_053944140.1

79. UDP-N-acetylmuramoyl-L-alanyl-D-glutamate synthetase, EC 6.3.2.9
   ATP + D-Glutamate + UDP-N-acetylmuramoyl-L-alanine => ADP + H+ + Phosphate + UDP-N-acetylmuramoyl-L-alanyl-D-glutamate  (cytosol)
   Genes: WP_053944137.1

80. UDP-N-acetylmuramoyl-L-alanyl-D-glutamyl-meso-2,6-diaminopimelate synthetase, EC 6.3.2.13
   Meso-2,6-Diaminoheptanedioate + ATP + UDP-N-acetylmuramoyl-L-alanyl-D-glutamate => ADP + H+ + Phosphate + UDP-N-acetylmuramoyl-L-alanyl-D-gamma-glutamyl-meso-2,6-diaminopimelate  (cytosol)
   Genes: WP_053944134.1

81. UTP-glucose-1-phosphate uridylyltransferase (irreversible), EC 2.7.7.9
   D-Glucose 1-phosphate + H+ + UTP => Diphosphate + UDPglucose  (cytosol)
   Genes: WP_053944694.1

82. Glutamine-fructose-6-phosphate transaminase, EC 2.6.1.16
   D-Fructose 6-phosphate + L-Glutamine => D-Glucosamine 6-phosphate + L-Glutamate  (cytosol)
   Genes: WP_053944233.1

83. Phosphoglucosamine mutase, EC 5.4.2.10
   D-Glucosamine 1-phosphate <=> D-Glucosamine 6-phosphate  (cytosol)
   Genes: WP_053943755.1

84. Glutamate racemase, EC 5.1.1.3
   D-Glutamate <=> L-Glutamate  (cytosol)
   Genes: WP_053944272.1

85. Murein D,D-carboxypeptidase (murein5px4p) (periplasm), EC 3.4.16.4
   H2O + Two disacharide linked murein units, pentapeptide crosslinked tetrapeptide (A2pm->D-ala) (middle of chain) => D-Alanine + Two disacharide linked murein units, tetrapeptide corsslinked tetrapeptide (A2pm->D-ala) (middle of chain)  (extracellular space)
   Genes: WP_053944623.1

86. Murein D,D-carboxypeptidase (murein5px4px4p) (periplasm), EC 3.4.16.4
   H2O + Three disacharide linked murein units (pentapeptide crosslinked tetrapeptide (A2pm->D-ala) tetrapeptide corsslinked tetrapeptide (A2pm->D-ala)) (middle of chain) => D-Alanine + Three disacharide linked murein units (tetrapeptide crosslinked tetrapeptide (A2pm->D-ala) & tetrapeptide corsslinked tetrapeptide (A2pm->D-ala)) (middle of chain)  (extracellular space)
   Genes: WP_053944623.1

87. Murein D,D-carboxypeptidase (murein5p5p) (periplasm), EC 3.4.16.4
   H2O + Two linked disacharide pentapeptide murein units (uncrosslinked, middle of chain) => D-Alanine + Two linked disacharide pentapeptide and tetrapeptide murein units (uncrosslinked, middle of chain)  (extracellular space)
   Genes: WP_053944623.1

88. Murein D,D-carboxypeptidase (murein5p4p) (periplasm), EC 3.4.16.4
   H2O + Two linked disacharide pentapeptide and tetrapeptide murein units (uncrosslinked, middle of chain) => D-Alanine + Two linked disacharide tetrapeptide murein units (uncrosslinked, middle of chain)  (extracellular space)
   Genes: WP_053944623.1

89. Murein D,D-carboxypeptidase (murein5p3p) (periplasm), EC 3.4.16.4
   H2O + Two linked disacharide pentapeptide and tripeptide murein units (uncrosslinked, middle of chain) => D-Alanine + Two linked disacharide tetrapeptide and tripeptide murein units (uncrosslinked, middle of chain)  (extracellular space)
   Genes: WP_053944623.1

90. Myo-inositol 1-phosphatase, EC 3.1.3.25
   H2O + 1D-myo-Inositol 1-phosphate => Myo-Inositol + Phosphate  (cytosol)
   Genes: WP_053943761.1 or WP_053944030.1

91. Undecaprenyl-diphosphatase
   H2O + Undecaprenyl diphosphate => H+ + Phosphate + Undecaprenyl phosphate  (cytosol)
   Genes: WP_053944442.1